Dimethylallyl diphosphate biosynthesis in Francisella uliginis

Class: Isoprenoid biosynthesis. Proteins placed by automatic annotation (unreviewed entries).

Sub-pathway: dimethylallyl diphosphate from (2E)-4-hydroxy-3-methylbutenyl diphosphate
Step 1 of 1: 4-hydroxy-3-methylbut-2-enyl diphosphate reductase (EC 1.17.7.4). Genes: ispH (F7310_01955, A0A1L4BQT5)
  dimethylallyl diphosphate + 2 oxidized [2Fe-2S]-[ferredoxin] + H2O = (2E)-4-hydroxy-3-methylbut-2-enyl diphosphate + 2 reduced [2Fe-2S]-[ferredoxin] + 2 H(+) [RHEA:24825]
  isopentenyl diphosphate + 2 oxidized [2Fe-2S]-[ferredoxin] + H2O = (2E)-4-hydroxy-3-methylbut-2-enyl diphosphate + 2 reduced [2Fe-2S]-[ferredoxin] + 2 H(+) [RHEA:24488]
